Organism: Homo sapiens

Components:
- EPB41L1 (Band 4.1-like protein 1, UniProt Q9H4G0)
- SCML1 (Sex comb on midleg-like protein 1, UniProt Q9UN30)

hu.MAP: huMAP3_01025.1
Evidence: machine learning method evidence used in automatic assertion (ECO:0008004)

Complex: Predicted complex EPB41L1-SCML1
Complex Portal accession: CPX-24147